Ubiquinone biosynthesis in Butyrivibrio proteoclasticus B316

Genome GCF_000145035.1 (Clostridia); 1 of 9 orthologous groups present.

- UbiG, 2-polyprenyl-6-hydroxyphenol methylase (COG2227; EC 2.1.1.222): BPR_RS02985 (WP_042256423.1, 252 aa), BPR_RS12080 (WP_013281775.1, 294 aa), BPR_RS14570 (WP_042257188.1, 430 aa)
  a 3-(all-trans-polyprenyl)benzene-1,2-diol + S-adenosyl-L-methionine = a 2-methoxy-6-(all-trans-polyprenyl)phenol + S-adenosyl-L-homocysteine + H(+)
Not found in this genome: UbiC (COG3161), UbiA (COG0382), UbiD (COG0043), UbiX (COG0163), UbiH (COG0654), AarF (COG0661), COQ7 (COG2941), COQ4 (COG5031)
